# Benzoate degradation - Aliarcobacter faecis
KEGG pathway afc00362
Organism: Aliarcobacter faecis (Prokaryotes > Bacteria > Campylobacterota > Aliarcobacter)
The steps and any description are KEGG's general ones. This genome's genes are matched to them by orthology.
Class: Metabolism > Xenobiotics biodegradation and metabolism

## Catechol meta-cleavage, catechol => acetyl-CoA / 4-methylcatechol => propanoyl-CoA (module M00569, complete in this genome)
1. Catechol => 2-Hydroxymuconate semialdehyde. Catechol + Oxygen <=> 2-Hydroxymuconate semialdehyde (R00816, EC 1.13.11.2). Catalysed by catechol 2,3-dioxygenase: dmpB (AFAEC_1849).
2. 2-Hydroxymuconate semialdehyde => 2-Hydroxymuconate. 2-Hydroxymuconate semialdehyde + NAD+ + H2O <=> 2-Hydroxymuconate + NADH + H+ (R02762, EC 1.2.1.85). Catalysed by aminomuconate-semialdehyde/2-hydroxymuconate-6-semialdehyde dehydrogenase: dmpC (AFAEC_1847).
3. 2-Hydroxymuconate <=> gamma-Oxalocrotonate (R03966, EC 5.3.2.6). Catalysed by 4-oxalocrotonate tautomerase: AFAEC_1448, dmpI (AFAEC_1842).
4. gamma-Oxalocrotonate => 2-Hydroxy-2,4-pentadienoate. gamma-Oxalocrotonate <=> 2-Hydroxy-2,4-pentadienoate + CO2 (R02602, EC 4.1.1.77). Catalysed by 2-oxo-3-hexenedioate decarboxylase: dmpH (AFAEC_1843).
- Alternative to steps 2-4: 2-Hydroxymuconate semialdehyde => 2-Hydroxy-2,4-pentadienoate. 2-Hydroxy-2,4-pentadienoate + Formate <=> 2-Hydroxymuconate semialdehyde + H2O (R02604, EC 3.7.1.9). Catalysed by 2-hydroxymuconate-semialdehyde hydrolase: bphD (AFAEC_1841).
5. 2-Hydroxy-2,4-pentadienoate => 4-Hydroxy-2-oxopentanoate. 2-Hydroxy-2,4-pentadienoate + H2O <=> 4-Hydroxy-2-oxopentanoate (R02601, EC 4.2.1.80). Catalysed by 2-oxopent-4-enoate/cis-2-oxohex-4-enoate hydratase: dmpE (AFAEC_1846).
6. 4-Hydroxy-2-oxopentanoate => Pyruvate + Acetaldehyde. Acetaldehyde + Pyruvate <=> 4-Hydroxy-2-oxopentanoate (R00750, EC 4.1.3.39). Catalysed by 4-hydroxy 2-oxovalerate aldolase: AFAEC_0814; 4-hydroxy-2-oxovalerate/4-hydroxy-2-oxohexanoate aldolase: dmpG (AFAEC_1844).
7. Acetaldehyde <=> Acetyl-CoA. Acetaldehyde + CoA + NAD+ <=> Acetyl-CoA + NADH + H+ (R00228, EC 1.2.1.10). Catalysed by acetaldehyde/propanal dehydrogenase: dmpF (AFAEC_1845).
8. New starting compound: 4-Methylcatechol => 2-Hydroxy-5-methyl-cis,cis-muconic semialdehyde. 4-Methylcatechol + Oxygen <=> 2-Hydroxy-5-methyl-cis,cis-muconic semialdehyde (R05295, EC 1.13.11.2). Catalysed by catechol 2,3-dioxygenase: dmpB.
9. 2-Hydroxy-5-methyl-cis,cis-muconic semialdehyde => 2-Hydroxy-5-methyl-cis,cis-muconate. 2-Hydroxy-5-methyl-cis,cis-muconic semialdehyde + NAD+ + H2O <=> 2-Hydroxy-5-methyl-cis,cis-muconate + NADH + H+ (R05353, EC 1.2.1.85). Catalysed by aminomuconate-semialdehyde/2-hydroxymuconate-6-semialdehyde dehydrogenase: dmpC.
10. 2-Hydroxy-5-methyl-cis,cis-muconate <=> 2-Oxo-5-methyl-cis-muconate (R05389, EC 5.3.2.6). Catalysed by 4-oxalocrotonate tautomerase: AFAEC_1448, dmpI.
11. 2-Oxo-5-methyl-cis-muconate => 2-Hydroxy-cis-hex-2,4-dienoate. 2-Oxo-5-methyl-cis-muconate <=> 2-Hydroxy-cis-hex-2,4-dienoate + CO2 (R05374, EC 4.1.1.77). Catalysed by 2-oxo-3-hexenedioate decarboxylase: dmpH.
- Alternative to steps 9-11: 2-Hydroxy-5-methyl-cis,cis-muconic semialdehyde => 2-Hydroxy-cis-hex-2,4-dienoate. 2-Hydroxy-5-methyl-cis,cis-muconic semialdehyde + H2O <=> Formate + 2-Hydroxy-cis-hex-2,4-dienoate (R05865, EC 3.7.1.9). Catalysed by 2-hydroxymuconate-semialdehyde hydrolase: bphD.
12. 2-Hydroxy-cis-hex-2,4-dienoate => 4-Hydroxy-2-oxohexanoic acid. 2-Hydroxy-cis-hex-2,4-dienoate + H2O <=> 4-Hydroxy-2-oxohexanoic acid (R05864, EC 4.2.1.132). Catalysed by 2-oxopent-4-enoate/cis-2-oxohex-4-enoate hydratase: dmpE.
13. 4-Hydroxy-2-oxohexanoic acid => Pyruvate + Propanal. Propanal + Pyruvate <=> 4-Hydroxy-2-oxohexanoic acid (R05298, EC 4.1.3.43). Catalysed by 4-hydroxy-2-oxovalerate/4-hydroxy-2-oxohexanoate aldolase: dmpG.
14. Propanal => Propanoyl-CoA. Propanal + NAD+ + CoA <=> Propanoyl-CoA + NADH + H+ (R09097, EC 1.2.1.87). Catalysed by acetaldehyde/propanal dehydrogenase: dmpF.

## Benzene degradation, benzene => catechol (module M00548, complete in this genome)
1. Benzene => Phenol. Benzene + Oxygen + NADH + H+ <=> Phenol + NAD+ + H2O (R10042, EC 1.14.13.244). Catalysed by phenol/toluene 2-monooxygenase (NADH) P3/A3: dmpN (AFAEC_1855); phenol/toluene 2-monooxygenase (NADH) P1/A1: dmpL (AFAEC_1857); phenol/toluene 2-monooxygenase (NADH) P2/A2: dmpM (AFAEC_1856); phenol/toluene 2-monooxygenase (NADH) P4/A4: dmpO (AFAEC_1854); phenol/toluene 2-monooxygenase (NADH) P5/A5: dmpP (AFAEC_1853); phenol/toluene 2-monooxygenase (NADH) P0/A0: dmpK (AFAEC_1858).
2. Phenol => Catechol. Phenol + Oxygen + NADH + H+ <=> Catechol + NAD+ + H2O (R10043, EC 1.14.13.244). Catalysed by phenol/toluene 2-monooxygenase (NADH) P3/A3: dmpN; phenol/toluene 2-monooxygenase (NADH) P1/A1: dmpL; phenol/toluene 2-monooxygenase (NADH) P2/A2: dmpM; phenol/toluene 2-monooxygenase (NADH) P4/A4: dmpO; phenol/toluene 2-monooxygenase (NADH) P5/A5: dmpP; phenol/toluene 2-monooxygenase (NADH) P0/A0: dmpK.

## Further reactions
- 3-Sulfocatechol => 2-Hydroxymuconate. 3-Sulfocatechol + Oxygen + H2O <=> 2-Hydroxymuconate + Sulfite (R07795, EC 1.13.11.2). Catalysed by catechol 2,3-dioxygenase: dmpB.

## Modules complete in this genome
- Benzene degradation, benzene => catechol (M00548)
- Catechol meta-cleavage, catechol => acetyl-CoA / 4-methylcatechol => propanoyl-CoA (M00569)
